Formaldehyde assimilation via RuMP pathway in Saccharibacillus brassicae

Class: One-carbon metabolism. Proteins placed by automatic annotation (unreviewed entries).

Sub-pathway: D-fructose 6-phosphate from D-ribulose 5-phosphate and formaldehyde
Step 1 of 2: 3-hexulose-6-phosphate synthase (EC 4.1.2.43). Genes: hxlA (FFV09_02170, A0A4Y6UUU2)
  D-ribulose 5-phosphate + formaldehyde = D-arabino-hex-3-ulose 6-phosphate [RHEA:25201]
